CTP biosynthesis via salvage pathway in Dentipellis fragilis

Class: Pyrimidine metabolism. Proteins placed by automatic annotation (unreviewed entries).

Sub-pathway: CTP from cytidine
Step 1 of 3: uridine/cytidine kinase (EC 2.7.1.48). Genes: EVG20_g2532 (A0A4Y9Z9G2)
  uridine + ATP = UMP + ADP + H(+) [RHEA:16825]
  cytidine + ATP = CMP + ADP + H(+) [RHEA:24674]
